Pathway: Peroxisome - yeast - Malassezia japonica
KEGG pathway mjp04149
Organism: Malassezia japonica (Eukaryotes > Fungi > Basidiomycetes > Malasseziomycetes)
Derived from the reference map by orthology, which does not show that the pathway is active here.
Only part of this genome's gene assignments is listed here.
Class: Cellular Processes > Transport and catabolism

Genes:
  GLR1 (85225923): glutathione reductase (NADPH) [K00383; EC 1.8.1.7]
  GET3 (85224701): arsenite/tail-anchored protein-transporting ATPase [K01551; EC 7.3.2.7, 7.3.-.-]
  MJAP1_003598 (85227249): solute carrier family 25 (mitochondrial adenine nucleotide translocator), member 4/5/6/31 [K05863]
  SEC61 (85226118): protein transport protein SEC61 subunit alpha [K10956]
  PEX19 (85225881): peroxin-19 [K13337]
  PEX6 (85224140): peroxin-6 [K13339; EC 3.6.4.-]
  PEX5 (85227489): peroxin-5 [K13342]
  PEX14 (85225743): peroxin-14 [K13343]
  MJAP1_003137 (85226788): multifunctional beta-oxidation protein [K14729; EC 4.2.1.-, 1.1.1.-]
